# Cytoskeleton organisation > microtubular network > microtubule Tubulin heterodimer formation > gamma-Tubulin Ring Complex (gamma-TuRC) > component GCP3

Organism: Asparagus officinalis
Source: MapMan bin assignment (PLAZA 5.0)

Genes assigned to this bin (1):
- evm.TU.AsparagusV1_06.481.V1.1

Identifier: 20.1.2.1.3
Parent bin: Cytoskeleton organisation > microtubular network > microtubule Tubulin heterodimer formation > gamma-Tubulin Ring Complex (gamma-TuRC)
